One subsystem of AGORA2 Flavobacterium cheniae DSM 22462, a genome-scale metabolic model of Flavobacterium cheniae DSM 22462, version 2.01: 7 reactions and 7 genes.

1. glutamate racemase, EC 5.1.1.3
   D-Glutamate ⇌ L-glutamate  (cytosol)
   Genes: Flavobacterium_cheniae_DSM_22462__.RAST.CDS.1181

2. Glutamine Synthetase, EC 6.3.1.2
   ATP + L-glutamate + Ammonium → ADP + L-glutamine + H+ + phosphate  (cytosol)
   Genes: Flavobacterium_cheniae_DSM_22462__.RAST.CDS.827

3. glutaminase, EC 1.4.1.13, 1.4.7.1, 3.5.1.2, 3.5.1.38, 4.3.3.6, 6.3.4.2, 6.3.5.2, 6.3.5.4, 6.3.5.5
   L-glutamine + H2O → L-glutamate + Ammonium  (cytosol)
   Genes: Flavobacterium_cheniae_DSM_22462__.RAST.CDS.1999

4. glutamate dehydrogenase (NADP), EC 1.4.1.4
   L-glutamate + H2O + NADP+ ⇌ 2-Oxoglutarate + H+ + NADPH + Ammonium  (cytosol)
   Genes: Flavobacterium_cheniae_DSM_22462__.RAST.CDS.1635 or Flavobacterium_cheniae_DSM_22462__.RAST.CDS.1466

5. L-Glutamate:NADP+ oxidoreductase (transaminating), EC 1.4.1.13
   2 L-glutamate + NADP+ ⇌ 2-Oxoglutarate + L-glutamine + H+ + NADPH  (cytosol)
   Genes: Flavobacterium_cheniae_DSM_22462__.RAST.CDS.971 and unknown gene

6. 1-pyrroline-5-carboxylate dehydrogenase, EC 1.5.1.12
   1-Pyrroline-5-carboxylate + 2 H2O + NAD+ → L-glutamate + H+ + NADH  (cytosol)
   Genes: Flavobacterium_cheniae_DSM_22462__.RAST.CDS.1134

7. 1-pyrroline-5-carboxylate dehydrogenase, EC 1.5.1.12
   L-Glutamate 5-semialdehyde + H2O + NAD+ → L-glutamate + 2 H+ + NADH  (cytosol)
   Genes: Flavobacterium_cheniae_DSM_22462__.RAST.CDS.1134

Subsystem: Glutamate metabolism